# Butanoate metabolism - Corynebacterium breve
KEGG pathway cbre00650
Organism: Corynebacterium breve (Prokaryotes > Bacteria > Actinomycetota > Corynebacterium)
Genes are placed on KEGG's reference pathway by orthology. The organism may not use every step.
Class: Metabolism > Carbohydrate metabolism

Reactions
* Acetyl-CoA <=> Acetoacetyl-CoA. 2 Acetyl-CoA <=> CoA + Acetoacetyl-CoA (R00238, EC 2.3.1.9). Catalysed by acetyl-CoA C-acetyltransferase: QP027_03090, QP027_08625, QP027_11140, QP027_11305.
* Succinate semialdehyde => Succinate. Succinate semialdehyde + NAD+ + H2O <=> Succinate + NADH + H+ (R00713, EC 1.2.1.16). Catalysed by succinate-semialdehyde dehydrogenase / glutarate-semialdehyde dehydrogenase: QP027_03550, QP027_12235.
* Succinate semialdehyde => Succinate. Succinate semialdehyde + NADP+ + H2O <=> Succinate + NADPH + H+ (R00714, EC 1.2.1.16, 1.2.1.79). Catalysed by succinate-semialdehyde dehydrogenase / glutarate-semialdehyde dehydrogenase: QP027_03550, QP027_12235.
* Acetoacetate <=> Acetoacetyl-CoA. Succinyl-CoA + Acetoacetate <=> Succinate + Acetoacetyl-CoA (R00410, EC 2.8.3.5). Catalysed by 3-oxoacid CoA-transferase: QP027_11160; 3-oxoacid CoA-transferase subunit A: QP027_03080, QP027_08615; 3-oxoacid CoA-transferase subunit B: QP027_03085, QP027_08610.
* Propan-2-ol <=> Acetone. Propan-2-ol + NAD+ <=> Acetone + NADH + H+ (R10703, EC 1.1.1.-). Catalysed by alcohol dehydrogenase: QP027_06210.
* Succinate <=> Fumarate. Quinone + Succinate <=> Hydroquinone + Fumarate (R02164, EC 1.3.5.1). Catalysed by succinate dehydrogenase flavoprotein subunit: QP027_00860; succinate dehydrogenase iron-sulfur subunit: QP027_00865; succinate dehydrogenase cytochrome b subunit: QP027_00855.
* Pyruvate => Acetyl-CoA. Acetyl-CoA + Formate <=> CoA + Pyruvate (R00212, EC 2.3.1.54). Catalysed by formate C-acetyltransferase: QP027_05410.
* Pyruvate => (S)-2-Acetolactate. (S)-2-Acetolactate + CO2 <=> 2 Pyruvate (R00226, EC 2.2.1.6). Catalysed by acetolactate synthase I/II/III large subunit: QP027_04625; acetolactate synthase I/III small subunit: ilvN (QP027_04630).
* Pyruvate => Acetyl-CoA. 2 Reduced ferredoxin + Acetyl-CoA + CO2 + 2 H+ <=> 2 Oxidized ferredoxin + Pyruvate + CoA (R01196, EC 1.2.7.1). Catalysed by pyruvate ferredoxin oxidoreductase alpha subunit: QP027_04945; pyruvate ferredoxin oxidoreductase beta subunit: QP027_04940; pyruvate ferredoxin oxidoreductase gamma subunit: QP027_04950.
* (S)-3-Hydroxybutanoyl-CoA <=> Acetoacetyl-CoA. (S)-3-Hydroxybutanoyl-CoA + NAD+ <=> Acetoacetyl-CoA + NADH + H+ (R01975, EC 1.1.1.35). Catalysed by 3-hydroxyacyl-CoA dehydrogenase: QP027_11145.
* (S)-3-Hydroxybutanoyl-CoA <=> Acetoacetyl-CoA. (S)-3-Hydroxybutanoyl-CoA + NADP+ <=> Acetoacetyl-CoA + NADPH + H+ (R01976, EC 1.1.1.157). Catalysed by 3-hydroxybutyryl-CoA dehydrogenase: QP027_10985.
* Succinyl-CoA <=> Succinate. Succinyl-CoA + Acetate <=> Acetyl-CoA + Succinate (R10343, EC 2.8.3.18). Catalysed by succinyl-CoA:acetate CoA-transferase: QP027_09325.

Compounds on the reference map, across all species
Pyruvate; Acetyl-CoA; L-Glutamate; 2-Oxoglutarate; Succinate; Succinyl-CoA; Fumarate; Methanol; Butanoyl-CoA; Acetoacetate; Acetone; Succinate semialdehyde; Butanoic acid; Acetoacetyl-CoA; 4-Aminobutanoate; (S)-3-Hydroxy-3-methylglutaryl-CoA; (R)-Malate; Diacetyl; (R)-Acetoin; Crotonoyl-CoA; 4-Hydroxybutanoic acid; (R)-3-Hydroxybutanoate; (S)-3-Hydroxybutanoyl-CoA; Maleic acid; Butanal; (S)-Acetoin; Propan-2-ol; Vinylacetyl-CoA; Glutaconyl-1-CoA; Butanoylphosphate; 2-Hydroxyglutarate; (R,R)-Butane-2,3-diol; (S,S)-Butane-2,3-diol; 2-Hydroxyglutaryl-CoA; (R)-3-Hydroxybutanoyl-CoA; (R)-3-((R)-3-Hydroxybutanoyloxy)butanoate; (S)-2-Acetolactate; 1-Butanol; Poly-beta-hydroxybutyrate; 3-Butynoate; 3-Butyn-1-al; 3-Butyn-1-ol; 4-Hydroxybutyryl-CoA; Methyl acetate; meso-2,3-Butanediol; Propane; Butane

Related pathways
* Glycolysis / Gluconeogenesis; Citrate cycle (TCA cycle); Alanine, aspartate and glutamate metabolism; Arginine and proline metabolism; Pyruvate metabolism; Vitamin B6 metabolism
